Lipoprotein biosynthesis (diacylglyceryl transfer) in Orrella dioscoreae

Class: Protein modification. Proteins placed by automatic annotation (unreviewed entries).

Member: phosphatidylglycerol--prolipoprotein diacylglyceryl transferase (EC 2.5.1.145). Genes: lgt (ODI_R0922, A0A1C3K166)
  L-cysteinyl-[prolipoprotein] + a 1,2-diacyl-sn-glycero-3-phospho-(1'-sn-glycerol) = an S-1,2-diacyl-sn-glyceryl-L-cysteinyl-[prolipoprotein] + sn-glycerol 1-phosphate + H(+) [RHEA:56712]
